Folate Metabolism in Limnothrix rosea IAM M 220
Subsystem of EMBL GEMs Limnothrix rosea IAM M 220, a genome-scale metabolic model of Limnothrix rosea IAM M 220. It holds 10 reactions and 9 genes.
The model file names no subsystems; reactions are grouped by the subsystem or pathway that their identifiers have in BiGG, VMH, KEGG or MetaCyc, so a group may be only a fragment of its pathway.

- Glycolaldehyde + H2O + NAD+ => Glycolate + 2 H+ + NADH in the cytosol. Glycolaldehyde dehydrogenase (EC 1.2.1.21), no gene assigned.
- ATP + 2 Amino 4 hydroxy 6 hydroxymethyl 7 8 dihydropteridine => AMP + H+ + 2 Amino 4 hydroxy 6 hydroxymethyl 7 8 dihydropteridine diphosphate in the cytosol. 2-amino-4-hydroxy-6-hydroxymethyldihydropteridine diphosphokinase, encoded by WP_075894063.1.
- 4-Aminobenzoate + 2 Amino 4 hydroxy 6 hydroxymethyl 7 8 dihydropteridine diphosphate => Dihydropteroate + Diphosphate in the cytosol. Dihydropteroate synthase (EC 2.5.1.15), encoded by WP_075894063.1.
- 5-Formyltetrahydrofolate + H+ => H2O + 5,10-Methenyltetrahydrofolate in the cytosol. Aminomethyltransferase (EC 2.1.2.10), encoded by WP_075890929.1 or WP_075893811.1.
- H2O + 5,10-Methenyltetrahydrofolate <=> 10-Formyltetrahydrofolate + H+ in the cytosol. Methenyltetrahydrofolate cyclohydrolase (EC 3.5.4.9), encoded by WP_075894341.1.
- 10-Formyltetrahydrofolate + H2O => Formate + H+ + 5,6,7,8-Tetrahydrofolate in the cytosol. Formyltetrahydrofolate deformylase (EC 3.5.1.10), encoded by WP_075892807.1.
- Glycine + NAD+ + 5,6,7,8-Tetrahydrofolate => CO2 + 5,10-Methylenetetrahydrofolate + NADH + Ammonium in the cytosol. Glycine Cleavage System (EC 2.1.2.10), encoded by WP_075889597.1 and WP_075891189.1 and WP_075893811.1 and WP_075894307.1.
- 5,10-Methylenetetrahydrofolate + NADP+ <=> 5,10-Methenyltetrahydrofolate + NADPH in the cytosol. Methylenetetrahydrofolate dehydrogenase (NADP) (EC 1.5.1.5), encoded by WP_075894341.1.
- H2O + 5,10-Methenyltetrahydrofolate => 5-Formyltetrahydrofolate + H+ in the cytosol. Tetrahydrofolate aminomethyltransferase (EC 2.1.2.10), no gene assigned.
- 2 H+ + 5,10-Methylenetetrahydrofolate + NADPH => 5-Methyltetrahydrofolate + NADP+ in the cytosol. 5 10 methylenetetrahydrofolatereductase  NADPH (EC 1.5.1.20), encoded by WP_075890460.1.